Mycolic acid biosynthesis in Cellulomonas hominis

Class: Lipid metabolism. Proteins placed by automatic annotation (unreviewed entries).

Member: enoyl-[acyl-carrier-protein] reductase (NADH) (EC 1.3.1.9). Genes: CHO01_27090 (A0A511FEF3)
  a 2,3-saturated acyl-[ACP] + NAD(+) = a (2E)-enoyl-[ACP] + NADH + H(+) [RHEA:10240]
